Oxidative phosphorylation - Candidatus Viadribacter manganicus
KEGG pathway cbot00190
Organism: Candidatus Viadribacter manganicus (Prokaryotes > Bacteria > Alphaproteobacteria > Viadribacter)
Projected from a reference pathway through KEGG orthologs, so not all of it need apply to this organism.
Class: Metabolism > Energy metabolism

Reactions:
- Succinate + Quinone => Fumarate + Hydroquinone. Quinone + Succinate <=> Hydroquinone + Fumarate (R02164, EC 1.3.5.1). Catalysed by succinate dehydrogenase flavoprotein subunit: ATE48_08595; succinate dehydrogenase iron-sulfur subunit: ATE48_08555; succinate dehydrogenase cytochrome b subunit: ATE48_08605; succinate dehydrogenase membrane anchor subunit: ATE48_08600.
- Ubiquinone + NADH + H+ => Ubiquinol + NAD+. Ubiquinone + NADH + H+ + 4 H+ <=> Ubiquinol + NAD+ + 4 H+ (R11945, EC 7.1.1.2). Catalysed by NADH-quinone oxidoreductase subunit A: ATE48_00935; NADH-quinone oxidoreductase subunit B: ATE48_00930; NADH-quinone oxidoreductase subunit C: ATE48_00925; NADH-quinone oxidoreductase subunit D: ATE48_00920; NADH-quinone oxidoreductase subunit E: ATE48_00900; NADH-quinone oxidoreductase subunit F: ATE48_00885; NADH-quinone oxidoreductase subunit G: ATE48_00870; NADH-quinone oxidoreductase subunit H: ATE48_00865; NADH-quinone oxidoreductase subunit I: ATE48_00860; NADH-quinone oxidoreductase subunit J: ATE48_00855; NADH-quinone oxidoreductase subunit K: ATE48_00850; NADH-quinone oxidoreductase subunit L: ATE48_00845; NADH-quinone oxidoreductase subunit M: ATE48_00840; NADH-quinone oxidoreductase subunit N: ATE48_00835.

Other genes on the map:
- ATE48_09455: hypothetical protein [K03885; EC 1.6.5.9]
- ATE48_06425: ubiquinol-cytochrome c reductase iron-sulfur subunit [K00411; EC 7.1.1.8]
- ATE48_06415: hypothetical protein [K00413]
- ATE48_06420: hypothetical protein [K00410]
- ATE48_16405: protoheme IX farnesyltransferase [K02257; EC 2.5.1.141]
- ATE48_16415: cytochrome B562 [K02276; EC 7.1.1.9]
- ATE48_16400: cytochrome C oxidase subunit I [K02274; EC 7.1.1.9]
- ATE48_16395: hypothetical protein [K02275; EC 7.1.1.9]
- ATE48_16410: hypothetical protein [K02258]
- ATE48_01050: hypothetical protein [K02259; EC 1.17.99.9]
- ATE48_13100: peptidase S41 [K00404; EC 7.1.1.9]
- ATE48_13105: peptidase S41 [K00405]
- ATE48_13110: cytochrome C oxidase [K00407]
- ATE48_13115: cytochrome C oxidase Cbb3 [K00406]
- ATE48_09505: cytochrome D ubiquinol oxidase subunit I [K00425; EC 7.1.1.7]
- ATE48_09500: ubiquinol oxidase subunit II [K00426; EC 7.1.1.7]
- ATE48_05095: hypothetical protein [K08738]
- ATE48_18605: hypothetical protein [K08738]
- ATE48_09820: ATP synthase subunit alpha [K02111; EC 7.1.2.2, 7.2.2.1]
- ATE48_09805: ATP synthase subunit beta [K02112; EC 7.1.2.2, 7.2.2.1]
- ATE48_09815: ATP synthase F0F1 subunit gamma [K02115]
- ATE48_09825: hypothetical protein [K02113]
- ATE48_09790: hypothetical protein [K02114]
- ATE48_16370: ATP synthase F0F1 subunit A [K02108]
- ATE48_16355: hypothetical protein [K02109]
- ATE48_16360: hypothetical protein [K02109]
- ATE48_16365: ATP F0F1 synthase subunit C [K02110]
- ATE48_04920: inorganic pyrophosphatase [K01507; EC 3.6.1.1]
- ATE48_01865: polyphosphate kinase [K00937; EC 2.7.4.1]

Modules complete in this genome:
- Cytochrome c oxidase, cbb3-type (M00156)
- NADH:quinone oxidoreductase, prokaryotes (M00144)
- Succinate dehydrogenase, prokaryotes (M00149)
- Cytochrome bc1 complex respiratory unit (M00151)
- Cytochrome c oxidase, prokaryotes (M00155)
- F-type ATPase, prokaryotes and chloroplasts (M00157)
